Organism: Lederbergia lenta. Proteins placed by automatic annotation (unreviewed entries).

Sub-pathway: phenylpyruvate from prephenate
Step 1 of 1: prephenate dehydratase (EC 4.2.1.51). Genes: pheA (NCTC4824_00463, A0A2X4VNU5)
  prephenate + H(+) = 3-phenylpyruvate + CO2 + H2O [RHEA:21648]

Pathway: L-phenylalanine biosynthesis (amino-acid biosynthesis) in Lederbergia lenta.
